N-acetylneuraminate metabolism in Corallococcus llansteffanensis

Class: Amino-sugar metabolism. Proteins placed by automatic annotation (unreviewed entries).

Other members. Genes: D7V93_08850 (A0A3A8QEX7)
